Urate degradation in Luteipulveratus halotolerans

Class: Purine metabolism. Proteins placed by automatic annotation (unreviewed entries).

Sub-pathway: (S)-allantoin from urate
Step 1 of 3: factor independent urate hydroxylase (EC 1.7.3.3). Genes: VV01_00880 (A0A0L6CED5)
  urate + O2 + H2O = 5-hydroxyisourate + H2O2 [RHEA:21368]

Not placed at a step:
Other members. Genes: VV01_00875 (A0A0L6CEW1)
